One subsystem of 1851429.3 (emmamglass/ProbioticsAndWomensHealth), a genome-scale metabolic model of Christensenella intestinihominis: 8 reactions and 2 genes.
The model file names no subsystems; reactions are grouped by the subsystem or pathway that their identifiers have in BiGG, VMH, KEGG or MetaCyc, so a group may be only a fragment of its pathway.
Identifiers like dex:HWD60_13890 are KEGG genes, often of other species, which seem to stand in for this genome's matching genes.

- (S)-Hydroxyoctanoyl-CoA <=> (2E)-Octenoyl-CoA + H2O in the cytosol. Enoyl-Coa Hydratase (C8:0) (EC 4.2.1.17, 4.2.1.74), encoded by dex:HWD60_13890.
- (S)-Hydroxyhexanoyl-CoA <=> (2E)-Hexenoyl-CoA + H2O in the cytosol. Enoyl-Coa Hydratase (C6:0) (EC 4.2.1.-, 4.2.1.17, 4.2.1.74), encoded by dex:HWD60_13890.
- (S)-3-Hydroxytetradecanoyl-CoA <=> (2E)-Tetradecenoyl-CoA + H2O in the cytosol. Enoyl-Coa Hydratase (C14:0) (EC 4.2.1.17, 4.2.1.74), encoded by dex:HWD60_13890.
- (S)-3-Hydroxydodecanoyl-CoA <=> (2E)-Dodecenoyl-CoA + H2O in the cytosol. Enoyl-Coa Hydratase (C12:0) (EC 4.2.1.17, 4.2.1.74), encoded by dex:HWD60_13890.
- (S)-Hydroxydecanoyl-CoA <=> (2E)-Decenoyl-CoA + H2O in the cytosol. Enoyl-Coa Hydratase (C10:0) (EC 4.2.1.17, 4.2.1.74), encoded by dex:HWD60_13890.
- (S)-3-Hydroxyacyl-CoA <=> trans-2-Enoyl-CoA + H2O in the cytosol. (3S)-3-Hydroxyacyl-CoA hydro-lyase (EC 4.2.1.-, 4.2.1.134, 4.2.1.17), encoded by dex:HWD60_13890.
- (S)-3-Hydroxyhexadecanoyl-CoA <=> (2E)-Hexadecenoyl-CoA + H2O in the cytosol. Enoyl-Coa Hydratase (C16:0) (EC 4.2.1.17, 4.2.1.74), encoded by dex:HWD60_13890.
- H2O + Palmitoyl-CoA => CoA + H+ + Palmitate in the cytosol. Palmitoyl-Coa Deacylase (EC 3.1.2.2, 3.1.2.22), encoded by gei:GEI7407_3530.

Subsystem: Fatty acid elongation